L-arginine degradation via AST pathway in Pseudoalteromonas denitrificans DSM 6059

Class: Amino-acid degradation. Proteins placed by automatic annotation (unreviewed entries).

Sub-pathway: L-glutamate and succinate from L-arginine
Step 2 of 5: N-succinylarginine dihydrolase (EC 3.5.3.23). Genes: astB (SAMN02745724_02891, A0A1I1N0D4)
  N(2)-succinyl-L-arginine + 2 H2O + 2 H(+) = N(2)-succinyl-L-ornithine + 2 NH4(+) + CO2 [RHEA:19533]
Step 4 of 5: succinylglutamate-semialdehyde dehydrogenase (EC 1.2.1.71). Genes: astD (SAMN02745724_01049, A0A1I1H2J8), astD (SAMN02745724_01877, A0A1I1K4H9)
  N-succinyl-L-glutamate 5-semialdehyde + NAD(+) + H2O = N-succinyl-L-glutamate + NADH + 2 H(+) [RHEA:10812]
Step 5 of 5: succinylglutamate desuccinylase (EC 3.5.1.96). Genes: astE (SAMN02745724_02574, A0A1I1M1Y1)
  N-succinyl-L-glutamate + H2O = L-glutamate + succinate [RHEA:15169]
